Chorismate biosynthesis in Candidatus Pantoea edessiphila

Class: Metabolic intermediate biosynthesis. Proteins placed by automatic annotation (unreviewed entries).

Sub-pathway: chorismate from D-erythrose 4-phosphate and phosphoenolpyruvate
Step 1 of 7: 3-deoxy-7-phosphoheptulonate synthase (EC 2.5.1.54). Genes: CRV10_02740 (A0A2P5SVL9)
  D-erythrose 4-phosphate + phosphoenolpyruvate + H2O = 7-phospho-2-dehydro-3-deoxy-D-arabino-heptonate + phosphate [RHEA:14717]
Step 2 of 7: 3-dehydroquinate synthase (EC 4.2.3.4). Genes: aroB (CRV10_02500, A0A2P5SVY8)
  7-phospho-2-dehydro-3-deoxy-D-arabino-heptonate = 3-dehydroquinate + phosphate [RHEA:21968]
Step 3 of 7: 3-dehydroquinate dehydratase (EC 4.2.1.10). Genes: aroQ (CRV10_02235, A0A2P5SVT1)
  3-dehydroquinate = 3-dehydroshikimate + H2O [RHEA:21096]
Step 4 of 7: shikimate dehydrogenase (NADP(+)) (EC 1.1.1.25). Genes: aroE (CRV10_02715, A0A2P5SW06)
  shikimate + NADP(+) = 3-dehydroshikimate + NADPH + H(+) [RHEA:17737]
Step 5 of 7: shikimate kinase (EC 2.7.1.71). Genes: aroK (CRV10_02495, A0A2P5SVW4)
  shikimate + ATP = 3-phosphoshikimate + ADP + H(+) [RHEA:13121]
Step 6 of 7: 3-phosphoshikimate 1-carboxyvinyltransferase (EC 2.5.1.19). Genes: aroA (CRV10_01250, A0A2P5SX23)
  3-phosphoshikimate + phosphoenolpyruvate = 5-O-(1-carboxyvinyl)-3-phosphoshikimate + phosphate [RHEA:21256]
Step 7 of 7: chorismate synthase (EC 4.2.3.5). Genes: aroC (CRV10_00395, A0A2P5SWI8)
  5-O-(1-carboxyvinyl)-3-phosphoshikimate = chorismate + phosphate [RHEA:21020]
